One subsystem of EMBL GEMs Pseudomonas lutea DSM 17257, a genome-scale metabolic model of Pseudomonas lutea DSM 17257: 31 reactions and 22 genes.
The model file names no subsystems; reactions are grouped by the subsystem or pathway that their identifiers have in BiGG, VMH, KEGG or MetaCyc, so a group may be only a fragment of its pathway.

1. D-alanine-D-alanine dipeptidase, EC 3.4.13.22
   D-Alanyl-D-alanine + H2O => 2 D-Alanine  (cytosol)
   Genes: WP_037010422.1

2. Murein D,D-endopeptidase (murein3px4p) (periplasm)
   H2O + Two disacharide linked murein units, tripeptide crosslinked tetrapeptide (A2pm->D-ala) (middle of chain) => Two linked disacharide tetrapeptide and tripeptide murein units (uncrosslinked, middle of chain)  (periplasm)
   Genes: WP_037010942.1 or WP_037010992.1

3. Murein lytic transglycosylase (murein4p3p) (periplasm)
   Two linked disacharide tetrapeptide and tripeptide murein units (uncrosslinked, middle of chain) => N-Acetyl-D-glucosamine(anhydrous)N-Acetylmuramyl-tripeptide + N-Acetyl-D-glucosamine(anhydrous)N-Acetylmuramyl-tetrapeptide  (periplasm)
   Genes: WP_037010738.1 or WP_037011207.1 or WP_037012457.1 or WP_037013628.1 or WP_037017968.1

4. GlcNAc-anhMurNAc tripeptide transport in via proton symport (periplasm)
   N-Acetyl-D-glucosamine(anhydrous)N-Acetylmuramyl-tripeptide [periplasm] + H+ [periplasm] => N-Acetyl-D-glucosamine(anhydrous)N-Acetylmuramyl-tripeptide [cytosol] + H+ [cytosol]
   Genes: WP_037014640.1

5. N-Acetyl-D-glucosamine(anhydrous)N-Acetylmuramyl-tripeptide amidase
   N-Acetyl-D-glucosamine(anhydrous)N-Acetylmuramyl-tripeptide + H2O => L-alanine-D-glutamate-meso-2,6-diaminoheptanedioate + N-Acetyl-D-glucosamine(anhydrous)N-Acetylmuramic acid  (cytosol)
   Genes: WP_037015326.1

6. UDP-N-acetylmuramate:L-alanyl-gamma-D-glutamyl-meso-diaminopimelate ligase
   L-alanine-D-glutamate-meso-2,6-diaminoheptanedioate + ATP + UDP-N-acetylmuramate => ADP + H+ + Phosphate + UDP-N-acetylmuramoyl-L-alanyl-D-gamma-glutamyl-meso-2,6-diaminopimelate  (cytosol)
   Genes: WP_037017926.1

7. N-Acetyl-D-glucosamine(anhydrous)N-Acetylmuramyl beta -1,4-N-acetylglucosaminidase
   N-Acetyl-D-glucosamine(anhydrous)N-Acetylmuramic acid + H2O => N-Acetyl-D-glucosamine + 1,6-anhydrous-N-Acetylmuramate  (cytosol)
   Genes: WP_037011186.1

8. N-acetylglucosamine kinase, EC 2.7.1.59
   N-Acetyl-D-glucosamine + ATP => N-Acetyl-D-glucosamine 6-phosphate + ADP + H+  (cytosol)

9. 1,6-anhydrous-N-Acetylmuramate kinase
   1,6-anhydrous-N-Acetylmuramate + ATP + H2O => N-acetylmuramate 6-phosphate + ADP + H+  (cytosol)
   Genes: WP_037019219.1

10. N-Acetyl-D-glucosamine(anhydrous)N-Acetylmuramyl-tripeptide beta -1,4-N-acetylglucosaminidase
   N-Acetyl-D-glucosamine(anhydrous)N-Acetylmuramyl-tripeptide + H2O => N-Acetyl-D-glucosamine + 1,6-anhydrous-N-Acetylmuramyl-tripeptide  (cytosol)
   Genes: WP_037011186.1

11. Anhydrous-N-Acetylmuramyl-tripeptide amidase
   1,6-anhydrous-N-Acetylmuramyl-tripeptide + H2O => L-alanine-D-glutamate-meso-2,6-diaminoheptanedioate + 1,6-anhydrous-N-Acetylmuramate  (cytosol)
   Genes: WP_037015326.1

12. N-Acetyl-D-glucosamine(anhydrous)N-Acetylmuramyl-tetrapeptide amidase (periplasm)
   N-Acetyl-D-glucosamine(anhydrous)N-Acetylmuramyl-tetrapeptide + H2O => L-alanine-D-glutamate-meso-2,6-diaminoheptanedioate-D-alanine + N-Acetyl-D-glucosamine(anhydrous)N-Acetylmuramic acid  (periplasm)
   Genes: WP_037016864.1

13. Tetrapeptide (LalaDgluMdapDala) transport via ABC system (periplasm)
   ATP [cytosol] + H2O [cytosol] + L-alanine-D-glutamate-meso-2,6-diaminoheptanedioate-D-alanine [periplasm] => L-alanine-D-glutamate-meso-2,6-diaminoheptanedioate-D-alanine [cytosol] + ADP [cytosol] + H+ [cytosol] + Phosphate [cytosol]

14. Tetrapeptide L,D-carboxypeptidase
   L-alanine-D-glutamate-meso-2,6-diaminoheptanedioate-D-alanine + H2O => L-alanine-D-glutamate-meso-2,6-diaminoheptanedioate + D-Alanine  (cytosol)
   Genes: WP_037009015.1

15. UDP-N-acetylmuramate:L-alanyl-gamma-D-glutamyl-meso-diaminopimelate-D-alanine ligase
   L-alanine-D-glutamate-meso-2,6-diaminoheptanedioate-D-alanine + ATP + UDP-N-acetylmuramate => ADP + H+ + Phosphate + UDP-N-acetylmuramoyl-L-alanyl-D-gamma-glutamyl-meso-2,6-diaminopimelate-D-alanine  (cytosol)
   Genes: WP_037017926.1

16. UDP-N-acetylmuramoyl-L-alanyl-D-gamma-glutamyl-meso-2,6-diaminopimelate-D-alanine L,D-carboxypeptidase
   H2O + UDP-N-acetylmuramoyl-L-alanyl-D-gamma-glutamyl-meso-2,6-diaminopimelate-D-alanine => D-Alanine + UDP-N-acetylmuramoyl-L-alanyl-D-gamma-glutamyl-meso-2,6-diaminopimelate  (cytosol)
   Genes: WP_037009015.1

17. GlcNAc-anhMurNAc transport in via proton symport (periplasm)
   N-Acetyl-D-glucosamine(anhydrous)N-Acetylmuramic acid [periplasm] + H+ [periplasm] => N-Acetyl-D-glucosamine(anhydrous)N-Acetylmuramic acid [cytosol] + H+ [cytosol]
   Genes: WP_037014640.1

18. GlcNAc-anhMurNAc tetrapeptide transport in via proton symport (periplasm)
   N-Acetyl-D-glucosamine(anhydrous)N-Acetylmuramyl-tetrapeptide [periplasm] + H+ [periplasm] => N-Acetyl-D-glucosamine(anhydrous)N-Acetylmuramyl-tetrapeptide [cytosol] + H+ [cytosol]
   Genes: WP_037014640.1

19. N-Acetyl-D-glucosamine(anhydrous)N-Acetylmuramyl-tetrapeptide amidase
   N-Acetyl-D-glucosamine(anhydrous)N-Acetylmuramyl-tetrapeptide + H2O => L-alanine-D-glutamate-meso-2,6-diaminoheptanedioate-D-alanine + N-Acetyl-D-glucosamine(anhydrous)N-Acetylmuramic acid  (cytosol)
   Genes: WP_037015326.1

20. N-Acetyl-D-glucosamine(anhydrous)N-Acetylmuramyl-tetrapeptide L,D-carboxypeptidase
   N-Acetyl-D-glucosamine(anhydrous)N-Acetylmuramyl-tetrapeptide + H2O => D-Alanine + N-Acetyl-D-glucosamine(anhydrous)N-Acetylmuramyl-tripeptide  (cytosol)
   Genes: WP_037009015.1

21. N-Acetyl-D-glucosamine(anhydrous)N-Acetylmuramyl-tetrapeptide beta -1,4-N-acetylglucosaminidase
   N-Acetyl-D-glucosamine(anhydrous)N-Acetylmuramyl-tetrapeptide + H2O => N-Acetyl-D-glucosamine + 1,6-anhydrous-N-Acetylmuramyl-tetrapeptide  (cytosol)
   Genes: WP_037011186.1

22. Anhydrous-N-Acetylmuramyl-tetrapeptide amidase
   1,6-anhydrous-N-Acetylmuramyl-tetrapeptide + H2O => L-alanine-D-glutamate-meso-2,6-diaminoheptanedioate-D-alanine + 1,6-anhydrous-N-Acetylmuramate  (cytosol)
   Genes: WP_037015326.1

23. Anhydrous-N-Acetylmuramyl-tetrapeptide L,D-carboxypeptidase
   1,6-anhydrous-N-Acetylmuramyl-tetrapeptide + H2O => D-Alanine + 1,6-anhydrous-N-Acetylmuramyl-tripeptide  (cytosol)
   Genes: WP_037009015.1

24. Murein D,D-endopeptidase (murein5px4p) (periplasm)
   H2O + Two disacharide linked murein units, pentapeptide crosslinked tetrapeptide (A2pm->D-ala) (middle of chain) => Two linked disacharide pentapeptide and tetrapeptide murein units (uncrosslinked, middle of chain)  (periplasm)
   Genes: WP_037010942.1 or WP_037010992.1

25. Murein D,D-endopeptidase (murein4px4px4p) (periplasm)
   H2O + Three disacharide linked murein units (tetrapeptide crosslinked tetrapeptide (A2pm->D-ala) & tetrapeptide corsslinked tetrapeptide (A2pm->D-ala)) (middle of chain) => Three disacharide linked murein units (tetrapeptide crosslinked tetrapeptide (A2pm->D-ala), one uncrosslinked tetrapaptide) (middle of chain)  (periplasm)
   Genes: WP_037010942.1 or WP_037010992.1

26. Murein lytic transglycosylase (murein4px4p4p) (periplasm)
   Three disacharide linked murein units (tetrapeptide crosslinked tetrapeptide (A2pm->D-ala), one uncrosslinked tetrapaptide) (middle of chain) => N-Acetyl-D-glucosamine(anhydrous)N-Acetylmuramyl-tetrapeptide + Two disacharide linked murein units, tetrapeptide corsslinked tetrapeptide (A2pm->D-ala) (middle of chain)  (periplasm)
   Genes: WP_037010738.1 or WP_037011207.1 or WP_037012457.1 or WP_037013628.1 or WP_037017968.1

27. Murein D,D-endopeptidase (murein4px4p) (periplasm)
   H2O + Two disacharide linked murein units, tetrapeptide corsslinked tetrapeptide (A2pm->D-ala) (middle of chain) => Two linked disacharide tetrapeptide murein units (uncrosslinked, middle of chain)  (periplasm)
   Genes: WP_037010942.1 or WP_037010992.1

28. Murein lytic transglycosylase (murein4p4p) (periplasm)
   Two linked disacharide tetrapeptide murein units (uncrosslinked, middle of chain) => 2 N-Acetyl-D-glucosamine(anhydrous)N-Acetylmuramyl-tetrapeptide  (periplasm)
   Genes: WP_037010738.1 or WP_037011207.1 or WP_037012457.1 or WP_037013628.1 or WP_037017968.1

29. Murein L,D-endopeptidase (murein3px3p) (periplasm)
   H2O + Two disacharide linked murein units, tripeptide crosslinked tripeptide (A2pm->A2pm) (middle of chain) => Two linked disacharide tripeptide murein units (uncrosslinked, middle of chain)  (periplasm)
   Genes: WP_037011768.1 or WP_037012468.1 or WP_037016276.1 or WP_037018316.1 or WP_037018823.1 or WP_037018825.1 or WP_037019221.1

30. Murein lytic transglycosylase (murein3p3p) (periplasm)
   Two linked disacharide tripeptide murein units (uncrosslinked, middle of chain) => 2 N-Acetyl-D-glucosamine(anhydrous)N-Acetylmuramyl-tripeptide  (periplasm)
   Genes: WP_037010738.1 or WP_037011207.1 or WP_037012457.1 or WP_037013628.1 or WP_037017968.1

31. Murein L,D-endopeptidase (murein5px3p) (periplasm)
   H2O + Two disacharide linked murein units, pentapeptide corsslinked tripeptide (A2pm->A2pm) (middle of chain) => Two linked disacharide pentapeptide and tripeptide murein units (uncrosslinked, middle of chain)  (periplasm)
   Genes: WP_037011768.1 or WP_037012468.1 or WP_037016276.1 or WP_037018316.1 or WP_037018823.1 or WP_037018825.1 or WP_037019221.1

Subsystem: Murein Recycling